One subsystem of EMBL GEMs Spongiibacterium flavum DSM 22638, a genome-scale metabolic model of Spongiibacterium flavum DSM 22638: 17 reactions and 18 genes.
The model file names no subsystems; reactions are grouped by the subsystem or pathway that their identifiers have in BiGG, VMH, KEGG or MetaCyc, so a group may be only a fragment of its pathway.

1. 3-hydroxyisobutyryl-CoA hydrolase, EC 3.1.2.4
   H2O + (S)-3-Hydroxyisobutyryl-CoA => CoA + H+ + 3-Hydroxy-2-methylpropanoate  (cytosol)

2. Acetolactate synthase, EC 2.2.1.6
   H+ + 2 Pyruvate => (S)-2-Acetolactate + CO2  (cytosol)
   Genes: WP_073176473.1 and WP_073176475.1

3. Ketol-acid reductoisomerase (2,3-dihydroxy-3-methylbutanoate), EC 1.1.1.86
   (R)-2,3-Dihydroxy-3-methylbutanoate + NADP+ <=> (S)-2-Acetolactate + H+ + NADPH  (cytosol)
   Genes: WP_073176476.1

4. Acyl CoA dehydrogenase  isobutyryl CoA, EC 1.3.99.2
   O2 + 2 Isobutyryl-CoA => 2 H2O + 2 2-Methylprop-2-enoyl-CoA  (cytosol)
   Genes: WP_073176232.1 or WP_073181515.1

5. Dihydroxy-acid dehydratase (2,3-dihydroxy-3-methylbutanoate), EC 4.2.1.9
   (R)-2,3-Dihydroxy-3-methylbutanoate => 3-Methyl-2-oxobutanoate + H2O  (cytosol)
   Genes: WP_073176472.1 or WP_073181207.1

6. 2-isopropylmalate synthase, EC 2.3.3.13
   3-Methyl-2-oxobutanoate + Acetyl-CoA + H2O => 3-Carboxy-3-hydroxy-4-methylpentanoate + CoA + H+  (cytosol)
   Genes: WP_073176400.1 or WP_073176480.1

7. 2-isopropylmalate hydratase, EC 4.2.1.33
   2-Isopropylmaleate + H2O <=> 3-Carboxy-3-hydroxy-4-methylpentanoate  (cytosol)
   Genes: WP_073176482.1 or (WP_073176481.1 and WP_073176482.1)

8. Valine transaminase, EC 2.6.1.6
   2-Oxoglutarate + L-Valine <=> 3-Methyl-2-oxobutanoate + L-Glutamate  (cytosol)
   Genes: WP_073176941.1 or WP_073177011.1

9. Isoleucine transaminase, EC 2.6.1.42
   2-Oxoglutarate + L-Isoleucine <=> (S)-3-Methyl-2-oxopentanoate + L-Glutamate  (cytosol)
   Genes: WP_073176941.1 or WP_073177011.1

10. Leucine transaminase, EC 2.6.1.67
   2-Oxoglutarate + L-Leucine <=> 4-Methyl-2-oxopentanoate + L-Glutamate  (cytosol)
   Genes: WP_073176941.1 or WP_073177011.1

11. 3-isopropylmalate dehydrogenase, EC 1.1.1.85
   3-Carboxy-2-hydroxy-4-methylpentanoate + NAD+ => 3-Carboxy-4-methyl-2-oxopentanoate + H+ + NADH  (cytosol)
   Genes: WP_073176399.1 or WP_073176479.1

12. 2-Oxo-4-methyl-3-carboxypentanoate decarboxylation, EC 1.1.1.85
   3-Carboxy-4-methyl-2-oxopentanoate + H+ => 4-Methyl-2-oxopentanoate + CO2  (cytosol)
   Genes: none (spontaneous)

13. 3-isopropylmalate dehydratase, EC 4.2.1.33
   3-Carboxy-2-hydroxy-4-methylpentanoate <=> 2-Isopropylmaleate + H2O  (cytosol)
   Genes: WP_073176482.1 or (WP_073176481.1 and WP_073176482.1)

14. L-threonine deaminase, EC 4.3.1.19
   L-Threonine => 2-Oxobutanoate + Ammonium  (cytosol)
   Genes: WP_073175921.1 or WP_073176477.1 or WP_073177088.1

15. 2-aceto-2-hydroxybutanoate synthase, EC 2.2.1.6
   2-Oxobutanoate + H+ + Pyruvate => (S)-2-Aceto-2-hydroxybutanoate + CO2  (cytosol)
   Genes: WP_073176473.1 and WP_073176475.1

16. Ketol-acid reductoisomerase (2-Acetolactate), EC 1.1.1.86
   (S)-2-Aceto-2-hydroxybutanoate + H+ + NADPH <=> (R)-2,3-Dihydroxy-3-methylpentanoate + NADP+  (cytosol)
   Genes: WP_073176476.1

17. Dihydroxy-acid dehydratase (2,3-dihydroxy-3-methylpentanoate), EC 4.2.1.9
   (R)-2,3-Dihydroxy-3-methylpentanoate => (S)-3-Methyl-2-oxopentanoate + H2O  (cytosol)
   Genes: WP_073176472.1 or WP_073181207.1

Subsystem: Valine, leucine, and isoleucine metabolism